Organism: Arabidopsis thaliana
Source: MapMan bin assignment (PLAZA 5.0)

Genes assigned to this bin (1):
- PBA1 (N-terminal nucleophile aminohydrolases (Ntn hydrolases) superfamily protein)

MapMan bin: Protein homeostasis > ubiquitin-proteasome system > 26S proteasome > 20S core particle > beta-type components > component beta type-1
Identifier: 19.2.5.1.2.1
Parent bin: Protein homeostasis > ubiquitin-proteasome system > 26S proteasome > 20S core particle > beta-type components
